Gut microbiome atlas model msp_0487: Glutathione metabolism
Organism: unclassified Clostridiales 5 (metagenomic species pangenome msp_0487)
6 reactions.
The model file names no subsystems; reactions are grouped by the subsystem or pathway that their identifiers have in BiGG, VMH, KEGG or MetaCyc, so a group may be only a fragment of its pathway.

reaction | equation | compartment | EC | gene rule | PMID
rxn00350: glutathione hydralase (periplasmic) | H2O + GSH <-> L-Glutamate + Cys-Gly | cytosol | 2.3.2.2, 3.4.11.4 | - | -
rxn00650: membrane alanyl aminopeptidase | H2O + Cys-Gly <-> Glycine + L-Cysteine | cytosol | 3.4.11.2, 3.4.11.1, 3.4.11.23, 3.4.13.3 | - | -
rxn05952: (5-Glutamyl)-peptide:amino-acid 5-glutamyltransferase | GSH + L-Amino acid <-> Cys-Gly + (5-L-Glutamyl)-L-amino acid | cytosol | 2.3.2.2 | - | -
rxn12049: S-adenosylmethioninamine:cadaverine 3-aminopropyltransferase | S-Adenosylmethioninamine + Cadaverine -> H+ + 5-Methylthioadenosine + Aminopropylcadaverine | cytosol | 2.5.1.16 | - | -
rxn12053: 2'-deoxyribonucleoside-diphosphate:tryparedoxin-disulfide | H2O + 2'-Deoxyribonucleoside diphosphate + Tryparedoxin disulfide -> 2 H+ + Ribonucleoside diphosphate + Tryparedoxin | cytosol | 1.17.4.1 | - | -
rxn12054: 2'-deoxyribonucleoside-diphosphate:trypanothione-disulfide | TSH + Ribonucleoside diphosphate -> H2O + TSST + 2'-Deoxyribonucleoside diphosphate | cytosol | 1.17.4.1 | - | -